Organism: Panicum hallii
Source: MapMan bin assignment (PLAZA 5.0)

Genes assigned to this bin (3):
- Pahal.1G440700
- Pahal.4G246400
- Pahal.5G445000

MapMan bin: Nutrient uptake > phosphorus assimilation > phosphate uptake > phosphate transporter (PHO1)
Identifier: 25.3.2.2
Parent bin: Nutrient uptake > phosphorus assimilation > phosphate uptake
